One subsystem of EMBL GEMs Paenibacillus fonticola DSM 21315, a genome-scale metabolic model of Paenibacillus fonticola DSM 21315: 4 reactions and 3 genes.
The model file names no subsystems; reactions are grouped by the subsystem or pathway that their identifiers have in BiGG, VMH, KEGG or MetaCyc, so a group may be only a fragment of its pathway.

reaction | equation | compartment | EC | gene rule | PMID
Glyoxalate carboligase | 2 Glyoxylate + H+ -> 2-Hydroxy-3-oxopropanoate + CO2 | cytosol | 4.1.1.47 | - | -
Glycerate kinase | ATP + (R)-Glycerate -> 3-Phospho-D-glycerate + ADP + H+ | cytosol | 2.7.1.31 | WP_026342249.1 | -
Glycolate dehydrogenase (NAD) | Glyoxylate + H+ + NADH -> Glycolate + NAD+ | cytosol | 1.1.1.79 | WP_019638470.1 or WP_019639297.1 | -
Glycolate dehydrogenase (NADP) | Glyoxylate + H+ + NADPH -> Glycolate + NADP+ | cytosol | 1.1.1.79 | WP_019639297.1 | -

Genes: WP_026342249.1, WP_019638470.1, WP_019639297.1

Subsystem: Glyoxylate Metabolism